A KEGG organism pathway
Organism: Torulaspora globosa (Eukaryotes > Fungi > Ascomycetes > Saccharomycetes)
Projected from a reference pathway through KEGG orthologs, so not all of it need apply to this organism.

Reaction sequence 1:
Step 1: Pyruvate + Thiamin diphosphate => 2-(alpha-Hydroxyethyl)thiamine diphosphate. Pyruvate + Thiamin diphosphate <=> 2-(alpha-Hydroxyethyl)thiamine diphosphate + CO2 (R00014, EC 1.2.4.1). Catalysed by pyruvate dehydrogenase E1 component subunit alpha: HG536_0C02080; pyruvate dehydrogenase E1 component subunit beta: HG536_0H03630.
Step 2: 2-(alpha-Hydroxyethyl)thiamine diphosphate + Enzyme N6-(lipoyl)lysine <=> [Dihydrolipoyllysine-residue acetyltransferase] S-acetyldihydrolipoyllysine + Thiamin diphosphate (R03270, EC 1.2.4.1). Catalysed by pyruvate dehydrogenase E1 component subunit alpha: HG536_0C02080; pyruvate dehydrogenase E1 component subunit beta: HG536_0H03630.
Step 3: [Dihydrolipoyllysine-residue acetyltransferase] S-acetyldihydrolipoyllysine => Acetyl-CoA + Enzyme N6-(dihydrolipoyl)lysine. Acetyl-CoA + Enzyme N6-(dihydrolipoyl)lysine <=> CoA + [Dihydrolipoyllysine-residue acetyltransferase] S-acetyldihydrolipoyllysine (R02569, EC 2.3.1.12). Catalysed by pyruvate dehydrogenase E2 component (dihydrolipoyllysine-residue acetyltransferase): HG536_0B02830.
  Alternative to steps 1-3: Pyruvate => Acetyl-CoA. Pyruvate + CoA + NAD+ <=> Acetyl-CoA + CO2 + NADH + H+ (R00209, EC 1.2.1.104). Catalysed by pyruvate dehydrogenase E1 component subunit alpha: HG536_0C02080; pyruvate dehydrogenase E1 component subunit beta: HG536_0H03630; dihydrolipoyl dehydrogenase: HG536_0B06450; pyruvate dehydrogenase E2 component (dihydrolipoyllysine-residue acetyltransferase): HG536_0B02830.
Step 4: Enzyme N6-(dihydrolipoyl)lysine <=> Enzyme N6-(lipoyl)lysine. Enzyme N6-(dihydrolipoyl)lysine + NAD+ <=> Enzyme N6-(lipoyl)lysine + NADH + H+ (R07618, EC 1.8.1.4). Catalysed by dihydrolipoyl dehydrogenase: HG536_0B06450.

Reaction sequence 2:
Step 1: Glycine + Lipoylprotein <=> [Protein]-S8-aminomethyldihydrolipoyllysine + CO2 (R03425, EC 1.4.4.2). Catalysed by glycine cleavage system P protein (glycine dehydrogenase): HG536_0A08460.
Step 2: [Protein]-S8-aminomethyldihydrolipoyllysine + Tetrahydrofolate <=> Dihydrolipoylprotein + 5,10-Methylenetetrahydrofolate + Ammonia (R04125, EC 2.1.2.10). Catalysed by glycine cleavage system T protein (aminomethyltransferase): HG536_0C03150.
Step 3: Dihydrolipoylprotein <=> Lipoylprotein. Dihydrolipoylprotein + NAD+ <=> Lipoylprotein + NADH + H+ (R03815, EC 1.8.1.4). Catalysed by dihydrolipoyl dehydrogenase: HG536_0B06450.
Step 4: From the substrate of step 2: Glycine + Tetrahydrofolate => Ammonia + 5,10-Methylenetetrahydrofolate. Glycine + Tetrahydrofolate + NAD+ <=> 5,10-Methylenetetrahydrofolate + Ammonia + CO2 + NADH + H+ (R01221, EC 1.4.1.27). Catalysed by glycine cleavage system P protein (glycine dehydrogenase): HG536_0A08460; dihydrolipoyl dehydrogenase: HG536_0B06450; glycine cleavage system T protein (aminomethyltransferase): HG536_0C03150; glycine cleavage system H protein: HG536_0F04450.

Reaction sequence 3:
Step 1: Octanoyl-[acp] => [Glycine cleavage system H]-N6-octanoyl-L-lysine. Octanoyl-[acp] + Glycine cleavage system H <=> [Glycine cleavage system H]-N6-octanoyl-L-lysine + Acyl-carrier protein (R12428, EC 2.3.1.181). Catalysed by lipoyl(octanoyl) transferase 2: HG536_0C00480.
Step 2: [Glycine cleavage system H]-N6-octanoyl-L-lysine => Dihydrolipoylprotein. [Glycine cleavage system H]-N6-octanoyl-L-lysine + [Fe-S] cluster scaffold protein carrying a [4Fe-4S]2+ cluster + 2 S-Adenosyl-L-methionine + 2 Reduced [2Fe-2S] ferredoxin + 8 H+ <=> Dihydrolipoylprotein + [Fe-S] cluster scaffold protein + 2 Hydrogen sulfide + 4 Fe2+ + 2 L-Methionine + 2 5'-Deoxyadenosine + 2 Oxidized [2Fe-2S] ferredoxin (R12424, EC 2.8.1.8). Catalysed by lipoyl synthase: HG536_0A07060.

Reaction sequence 4:
Step 1: Octanoyl-CoA => [Lipoyl-carrier protein E2]-N6-octanoyl-L-lysine. Octanoyl-CoA + Lipoyl-carrier protein E2 <=> [Lipoyl-carrier protein E2]-N6-octanoyl-L-lysine + CoA (R12431, EC 2.3.1.-). Catalysed by octanoyl-CoA:protein transferase: HG536_0F02290.
Step 2: [Lipoyl-carrier protein E2]-N6-octanoyl-L-lysine => Enzyme N6-(dihydrolipoyl)lysine. [Lipoyl-carrier protein E2]-N6-octanoyl-L-lysine + [Fe-S] cluster scaffold protein carrying a [4Fe-4S]2+ cluster + 2 S-Adenosyl-L-methionine + 2 Reduced [2Fe-2S] ferredoxin + 8 H+ <=> Enzyme N6-(dihydrolipoyl)lysine + [Fe-S] cluster scaffold protein + 2 Hydrogen sulfide + 4 Fe2+ + 2 L-Methionine + 2 5'-Deoxyadenosine + 2 Oxidized [2Fe-2S] ferredoxin (R12423, EC 2.8.1.8). Catalysed by lipoyl synthase: HG536_0A07060.

Further reactions:
  2-Oxoglutarate + Thiamin diphosphate => 3-Carboxy-1-hydroxypropyl-ThPP. 2-Oxoglutarate + Thiamin diphosphate <=> 3-Carboxy-1-hydroxypropyl-ThPP + CO2 (R00621, EC 1.2.4.2). Catalysed by 2-oxoglutarate dehydrogenase E1 component: HG536_0B02950.
  3-Carboxy-1-hydroxypropyl-ThPP + Enzyme N6-(lipoyl)lysine <=> [Dihydrolipoyllysine-residue succinyltransferase] S-succinyldihydrolipoyllysine + Thiamin diphosphate (R03316, EC 1.2.4.2). Catalysed by 2-oxoglutarate dehydrogenase E1 component: HG536_0B02950.
  [Dihydrolipoyllysine-residue succinyltransferase] S-glutaryldihydrolipoyllysine => Enzyme N6-(dihydrolipoyl)lysine + Glutaryl-CoA. Glutaryl-CoA + Enzyme N6-(dihydrolipoyl)lysine <=> CoA + [Dihydrolipoyllysine-residue succinyltransferase] S-glutaryldihydrolipoyllysine (R02571, EC 2.3.1.61). Catalysed by 2-oxoglutarate dehydrogenase E2 component (dihydrolipoamide succinyltransferase): HG536_0C01270.
  [Dihydrolipoyllysine-residue succinyltransferase] S-succinyldihydrolipoyllysine => Succinyl-CoA + Enzyme N6-(dihydrolipoyl)lysine. Succinyl-CoA + Enzyme N6-(dihydrolipoyl)lysine <=> CoA + [Dihydrolipoyllysine-residue succinyltransferase] S-succinyldihydrolipoyllysine (R02570, EC 2.3.1.61). Catalysed by 2-oxoglutarate dehydrogenase E2 component (dihydrolipoamide succinyltransferase): HG536_0C01270.

This pathway is Lipoic acid metabolism - Torulaspora globosa.
KEGG pathway tgb00785
Class: Metabolism > Metabolism of cofactors and vitamins

Modules complete in this genome:
  Glycine cleavage system (M00621)
  Pyruvate oxidation, pyruvate => acetyl-CoA (M00307)
  Lipoic acid biosynthesis, eukaryotes, octanoyl-ACP => dihydrolipoyl-H (M00882)
  Lipoic acid biosynthesis, octanoyl-CoA => dihydrolipoyl-E2 (M00884)
